Glutamate metabolism in Chlorobaculum parvum NCIB 8327
Subsystem of EMBL GEMs Chlorobaculum parvum NCIB 8327, a genome-scale metabolic model of Chlorobaculum parvum NCIB 8327. It holds 4 reactions and 5 genes.
The model file names no subsystems; reactions are grouped by the subsystem or pathway that their identifiers have in BiGG, VMH, KEGG or MetaCyc, so a group may be only a fragment of its pathway.

1. Glutamine synthetase (GLNS), EC 6.3.1.2
   ATP + L-Glutamate + Ammonium => ADP + L-Glutamine + H+ + Phosphate  (cytosol)
   Genes: WP_012502004.1

2. Glutamate synthase (NADPH) (GLUSy), EC 1.4.1.13
   2-Oxoglutarate + L-Glutamine + H+ + NADPH => 2 L-Glutamate + NADP+  (cytosol)
   Genes: WP_012501293.1 and WP_012501474.1

3. Glutamate Decarboxylase (GLUDC), EC 4.1.1.15
   L-Glutamate + H+ => 4-Aminobutanoate + CO2  (cytosol)
   Genes: WP_012501839.1

4. Glutamate dehydrogenase  NAD (GLUDxi), EC 1.4.1.4
   L-Glutamate + H2O + NAD+ => 2-Oxoglutarate + H+ + NADH + Ammonium  (cytosol)
   Genes: WP_012503126.1